One subsystem of EMBL GEMs Spiroplasma litorale TN 1, a genome-scale metabolic model of Spiroplasma litorale TN 1: 8 reactions.
The model file names no subsystems; reactions are grouped by the subsystem or pathway that their identifiers have in BiGG, VMH, KEGG or MetaCyc, so a group may be only a fragment of its pathway.

- 2 Acetyl-CoA <=> Acetoacetyl-CoA + Coenzyme A in the cytosol. Acetyl-CoA C-acetyltransferase (EC 2.3.1.9), no gene assigned.
- Acetyl-CoA + Tetradecanoyl-CoA (n-C14:0CoA) <=> 3-Oxohexadecanoyl-CoA + Coenzyme A in the cytosol. Acetyl-CoA C-acyltransferase (tetradecanoyl-CoA) (r) (EC 2.3.1.9), no gene assigned.
- 3-Oxohexadecanoyl-CoA + H+ + Nicotinamide adenine dinucleotide - reduced <=> (S)-3-Hydroxyhexadecanoyl-CoA + Nicotinamide adenine dinucleotide in the cytosol. 3-hydroxyacyl-CoA dehydrogenase (3-oxohexadecanoyl-CoA) (EC 1.1.1.35), no gene assigned.
- (S)-3-Hydroxyhexadecanoyl-CoA <=> H2O + Trans-Hexadec-2-enoyl-CoA in the cytosol. 3-hydroxyacyl-CoA dehydratase (3-hydroxyhexadecanoyl-CoA) (EC 4.2.1.74), no gene assigned.
- Hexadecenoyl-CoA (n-C16:1CoA) <=> Trans-Hexadec-2-enoyl-CoA in the cytosol. 3-cis-2-trans-enoyl-CoA isomerase (EC 5.3.3.8), no gene assigned.
- Acetyl-CoA + ATP + Bicarbonate => ADP + H+ + Malonyl-CoA + Phosphate in the cytosol. Acetyl-CoA carboxylase (EC 6.4.1.2), no gene assigned.
- Acyl carrier protein + Malonyl-CoA <=> Coenzyme A + Malonyl-[acyl-carrier protein] in the cytosol. Malonyl-CoA-ACP transacylase (EC 2.3.1.86), no gene assigned.
- Acetyl-CoA + H+ + Malonyl-[acyl-carrier protein] => Acetoacetyl-ACP + CO2 + Coenzyme A in the cytosol. Beta-ketoacyl-ACP synthase (2) (EC 2.3.1.180), no gene assigned.

Subsystem: Membrane Lipid Metabolism